5-phospho-alpha-D-ribose 1-diphosphate biosynthesis in Acetobacter pasteurianus

Class: Metabolic intermediate biosynthesis. Proteins placed by automatic annotation (unreviewed entries).

Sub-pathway: 5-phospho-alpha-D-ribose 1-diphosphate from D-ribose 5-phosphate (route I)
Step 1 of 1: ribose-phosphate diphosphokinase (EC 2.7.6.1). Genes: prs (APE01nite_09430, A0A4Y3TRY7)
  D-ribose 5-phosphate + ATP = 5-phospho-alpha-D-ribose 1-diphosphate + AMP + H(+) [RHEA:15609]
